Biotin biosynthesis in Zunongwangia mangrovi

Class: Cofactor biosynthesis. Proteins placed by automatic annotation (unreviewed entries).

Sub-pathway: 7,8-diaminononanoate from 8-amino-7-oxononanoate (SAM route)
Step 1 of 1: adenosylmethionine--8-amino-7-oxononanoate transaminase (EC 2.6.1.62). Genes: bioA (SAMN04487907_101797, A0A1I1E5N3)
  (8S)-8-amino-7-oxononanoate + S-adenosyl-L-methionine = S-adenosyl-4-methylsulfanyl-2-oxobutanoate + (7R,8S)-7,8-diammoniononanoate [RHEA:16861]

Sub-pathway: biotin from 7,8-diaminononanoate
Step 1 of 2: dethiobiotin synthase (EC 6.3.3.3). Genes: bioD (SAMN04487907_101796, A0A1I1E5L1)
  (7R,8S)-7,8-diammoniononanoate + CO2 + ATP = (4R,5S)-dethiobiotin + ADP + phosphate + 3 H(+) [RHEA:15805]
Step 2 of 2: biotin synthase (EC 2.8.1.6). Genes: bioB (SAMN04487907_101799, A0A1I1EAP9)
  (4R,5S)-dethiobiotin + (sulfur carrier)-SH + 2 reduced [2Fe-2S]-[ferredoxin] + 2 S-adenosyl-L-methionine = (sulfur carrier)-H + biotin + 2 5'-deoxyadenosine + 2 L-methionine + 2 oxidized [2Fe-2S]-[ferredoxin] [RHEA:22060]
